IMP biosynthesis via de novo pathway in Prosthecobacter gellanilyticus

Class: Purine metabolism. Proteins placed by automatic annotation (unreviewed entries).

Sub-pathway: IMP from 5-formamido-1-(5-phospho-D-ribosyl)imidazole-4-carboxamide
Step 1 of 1: IMP cyclohydrolase (EC 3.5.4.10); phosphoribosylaminoimidazolecarboxamide formyltransferase (EC 2.1.2.3). Genes: purH (BGE01nite_47790, A0A512MFI5)
  IMP + H2O = 5-formamido-1-(5-phospho-D-ribosyl)imidazole-4-carboxamide [RHEA:18445]
  (6R)-10-formyltetrahydrofolate + 5-amino-1-(5-phospho-beta-D-ribosyl)imidazole-4-carboxamide = 5-formamido-1-(5-phospho-D-ribosyl)imidazole-4-carboxamide + (6S)-5,6,7,8-tetrahydrofolate [RHEA:22192]

Sub-pathway: N(1)-(5-phospho-D-ribosyl)glycinamide from 5-phospho-alpha-D-ribose 1-diphosphate
Step 2 of 2: phosphoribosylamine--glycine ligase (EC 6.3.4.13). Genes: purD (BGE01nite_25380, A0A512M931)
  5-phospho-beta-D-ribosylamine + glycine + ATP = N(1)-(5-phospho-beta-D-ribosyl)glycinamide + ADP + phosphate + H(+) [RHEA:17453]

Sub-pathway: N(2)-formyl-N(1)-(5-phospho-D-ribosyl)glycinamide from N(1)-(5-phospho-D-ribosyl)glycinamide (10-formyl THF route)
Step 1 of 1: phosphoribosylglycinamide formyltransferase 1 (EC 2.1.2.2). Genes: purN (BGE01nite_25110, A0A512M909)
  N(1)-(5-phospho-beta-D-ribosyl)glycinamide + (6R)-10-formyltetrahydrofolate = N(2)-formyl-N(1)-(5-phospho-beta-D-ribosyl)glycinamide + (6S)-5,6,7,8-tetrahydrofolate + H(+) [RHEA:15053]

Sub-pathway: N(2)-formyl-N(1)-(5-phospho-D-ribosyl)glycinamide from N(1)-(5-phospho-D-ribosyl)glycinamide (formate route)
Step 1 of 1: phosphoribosylglycinamide formyltransferase 2 (EC 6.3.1.21). Genes: purT (BGE01nite_20990, A0A512M7U1)
  N(1)-(5-phospho-beta-D-ribosyl)glycinamide + formate + ATP = N(2)-formyl-N(1)-(5-phospho-beta-D-ribosyl)glycinamide + ADP + phosphate + H(+) [RHEA:24829]

Sub-pathway: 5-amino-1-(5-phospho-D-ribosyl)imidazole from N(2)-formyl-N(1)-(5-phospho-D-ribosyl)glycinamide
Step 1 of 2: phosphoribosylformylglycinamidine synthase (EC 6.3.5.3). Genes: purL (BGE01nite_44370, A0A512MEK2)
  N(2)-formyl-N(1)-(5-phospho-beta-D-ribosyl)glycinamide + L-glutamine + ATP + H2O = 2-formamido-N(1)-(5-O-phospho-beta-D-ribosyl)acetamidine + L-glutamate + ADP + phosphate + H(+) [RHEA:17129]
Step 2 of 2: phosphoribosylformylglycinamidine cyclo-ligase (EC 6.3.3.1). Genes: purM (BGE01nite_53110, A0A512MH05)
  2-formamido-N(1)-(5-O-phospho-beta-D-ribosyl)acetamidine + ATP = 5-amino-1-(5-phospho-beta-D-ribosyl)imidazole + ADP + phosphate + H(+) [RHEA:23032]

Sub-pathway: 5-amino-1-(5-phospho-D-ribosyl)imidazole-4-carboxylate from 5-amino-1-(5-phospho-D-ribosyl)imidazole (N5-CAIR route)
Step 1 of 2: 5-(carboxyamino)imidazole ribonucleotide synthase (EC 6.3.4.18). Genes: purK (BGE01nite_09370, A0A512M4H8)
  5-amino-1-(5-phospho-beta-D-ribosyl)imidazole + hydrogencarbonate + ATP = 5-carboxyamino-1-(5-phospho-D-ribosyl)imidazole + ADP + phosphate + 2 H(+) [RHEA:19317]
Step 2 of 2: 5-(carboxyamino)imidazole ribonucleotide mutase (EC 5.4.99.18). Genes: purE (BGE01nite_42810, A0A512ME33)
  5-carboxyamino-1-(5-phospho-D-ribosyl)imidazole + H(+) = 5-amino-1-(5-phospho-D-ribosyl)imidazole-4-carboxylate [RHEA:13193]

Sub-pathway: 5-amino-1-(5-phospho-D-ribosyl)imidazole-4-carboxamide from 5-amino-1-(5-phospho-D-ribosyl)imidazole-4-carboxylate
Step 1 of 2: phosphoribosylaminoimidazolesuccinocarboxamide synthase (EC 6.3.2.6). Genes: BGE01nite_24790 (A0A512M8X1)
  5-amino-1-(5-phospho-D-ribosyl)imidazole-4-carboxylate + L-aspartate + ATP = (2S)-2-[5-amino-1-(5-phospho-beta-D-ribosyl)imidazole-4-carboxamido]succinate + ADP + phosphate + 2 H(+) [RHEA:22628]
Step 2 of 2: adenylosuccinate lyase (EC 4.3.2.2). Genes: BGE01nite_53000 (A0A512MH06)
  (2S)-2-[5-amino-1-(5-phospho-beta-D-ribosyl)imidazole-4-carboxamido]succinate = 5-amino-1-(5-phospho-beta-D-ribosyl)imidazole-4-carboxamide + fumarate [RHEA:23920]
  N(6)-(1,2-dicarboxyethyl)-AMP = fumarate + AMP [RHEA:16853]

Sub-pathway: formate from 10-formyl-5,6,7,8-tetrahydrofolate
Step 1 of 1: formyltetrahydrofolate deformylase (EC 3.5.1.10). Genes: purU (BGE01nite_05040, A0A512M3A7)
  (6R)-10-formyltetrahydrofolate + H2O = (6S)-5,6,7,8-tetrahydrofolate + formate + H(+) [RHEA:19833]
